IMP biosynthesis via de novo pathway in Bilifractor porci

Class: Purine metabolism. Proteins placed by automatic annotation (unreviewed entries).

Sub-pathway: N(1)-(5-phospho-D-ribosyl)glycinamide from 5-phospho-alpha-D-ribose 1-diphosphate
Step 1 of 2: amidophosphoribosyltransferase (EC 2.4.2.14). Genes: purF (FYJ60_00795, A0A7X2TMV7)
  5-phospho-beta-D-ribosylamine + L-glutamate + diphosphate = 5-phospho-alpha-D-ribose 1-diphosphate + L-glutamine + H2O [RHEA:14905]
Step 2 of 2: phosphoribosylamine--glycine ligase (EC 6.3.4.13). Genes: purD (FYJ60_08005, A0A7X2TPY0)
  5-phospho-beta-D-ribosylamine + glycine + ATP = N(1)-(5-phospho-beta-D-ribosyl)glycinamide + ADP + phosphate + H(+) [RHEA:17453]

Sub-pathway: N(2)-formyl-N(1)-(5-phospho-D-ribosyl)glycinamide from N(1)-(5-phospho-D-ribosyl)glycinamide (10-formyl THF route)
Step 1 of 1: phosphoribosylglycinamide formyltransferase 1 (EC 2.1.2.2). Genes: purN (FYJ60_08000, A0A7X2TP52)
  N(1)-(5-phospho-beta-D-ribosyl)glycinamide + (6R)-10-formyltetrahydrofolate = N(2)-formyl-N(1)-(5-phospho-beta-D-ribosyl)glycinamide + (6S)-5,6,7,8-tetrahydrofolate + H(+) [RHEA:15053]

Sub-pathway: 5-amino-1-(5-phospho-D-ribosyl)imidazole from N(2)-formyl-N(1)-(5-phospho-D-ribosyl)glycinamide
Step 2 of 2: phosphoribosylformylglycinamidine cyclo-ligase (EC 6.3.3.1). Genes: purM (FYJ60_07995, A0A7X2TNF1)
  2-formamido-N(1)-(5-O-phospho-beta-D-ribosyl)acetamidine + ATP = 5-amino-1-(5-phospho-beta-D-ribosyl)imidazole + ADP + phosphate + H(+) [RHEA:23032]

Sub-pathway: 5-amino-1-(5-phospho-D-ribosyl)imidazole-4-carboxylate from 5-amino-1-(5-phospho-D-ribosyl)imidazole (N5-CAIR route)
Step 2 of 2: 5-(carboxyamino)imidazole ribonucleotide mutase (EC 5.4.99.18). Genes: purE (FYJ60_07990, A0A7X2TPQ4)
  5-carboxyamino-1-(5-phospho-D-ribosyl)imidazole + H(+) = 5-amino-1-(5-phospho-D-ribosyl)imidazole-4-carboxylate [RHEA:13193]

Sub-pathway: 5-amino-1-(5-phospho-D-ribosyl)imidazole-4-carboxamide from 5-amino-1-(5-phospho-D-ribosyl)imidazole-4-carboxylate
Step 1 of 2: phosphoribosylaminoimidazolesuccinocarboxamide synthase (EC 6.3.2.6). Genes: purC (FYJ60_09485, A0A7X2P971)
  5-amino-1-(5-phospho-D-ribosyl)imidazole-4-carboxylate + L-aspartate + ATP = (2S)-2-[5-amino-1-(5-phospho-beta-D-ribosyl)imidazole-4-carboxamido]succinate + ADP + phosphate + 2 H(+) [RHEA:22628]
Step 2 of 2: adenylosuccinate lyase (EC 4.3.2.2). Genes: FYJ60_07520 (A0A7X2P9B0)
  N(6)-(1,2-dicarboxyethyl)-AMP = fumarate + AMP [RHEA:16853]
  (2S)-2-[5-amino-1-(5-phospho-beta-D-ribosyl)imidazole-4-carboxamido]succinate = 5-amino-1-(5-phospho-beta-D-ribosyl)imidazole-4-carboxamide + fumarate [RHEA:23920]
